EMBL GEMs Corynebacterium epidermidicanis DSM 45586: Oxidative Phosphorylation
Organism: Corynebacterium epidermidicanis DSM 45586
10 reactions and 15 genes.
The model file names no subsystems; reactions are grouped by the subsystem or pathway that their identifiers have in BiGG, VMH, KEGG or MetaCyc, so a group may be only a fragment of its pathway.

1. Cytochrome oxidase bo3 (ubiquinol-8: 4 protons) (periplasm) (CYTBO3_4pp)
   4 H+ [cytosol] + 0.5 O2 [cytosol] + Ubiquinol-8 [cytosol] => H2O [cytosol] + Ubiquinone-8 [cytosol] + 4 H+ [periplasm]

2. L-Lactate dehydrogenase (ubiquinone) (L_LACD2), EC 1.1.2.3
   L-Lactate + Ubiquinone-8 => Pyruvate + Ubiquinol-8  (cytosol)
   Genes: WP_047239981.1 and WP_047239982.1 and WP_047241363.1

3. Pyruvate oxidase (POX)
   H2O + Pyruvate + Ubiquinone-8 => Acetate + CO2 + Ubiquinol-8  (cytosol)
   Genes: WP_047240873.1

4. L-Lactate dehydrogenase (menaquinone) (L_LACD3), EC 1.1.2.3
   L-Lactate + Menaquinone 8 => Menaquinol 8 + Pyruvate  (cytosol)
   Genes: WP_047239981.1 and WP_047239982.1 and WP_047241363.1

5. NADH dehydrogenase (ubiquinone-8 ) (NADH5)
   H+ + NADH + Ubiquinone-8 => NAD+ + Ubiquinol-8  (cytosol)
   Genes: WP_047240184.1

6. NADH dehydrogenase (demethylmenaquinone-8 & 2.8 protons) (NADH8), EC 1.6.5.3
   2-Demethylmenaquinone 8 [cytosol] + 3.8 H+ [cytosol] + NADH [cytosol] => 2-Demethylmenaquinol 8 [cytosol] + NAD+ [cytosol] + 2.8 H+ [extracellular space]

7. QRr
   H+ + NADPH + Ubiquinone => NADP+ + Ubiquinol  (cytosol)
   Genes: WP_047241246.1

8. Thioredoxin reductase (NADPH) (TRDR), EC 1.8.1.9
   H+ + NADPH + Oxidized thioredoxin => NADP+ + Reduced thioredoxin  (cytosol)
   Genes: WP_047241098.1 or WP_047241201.1

9. CYO1a
   2 H+ [cytosol] + 2 Ferricytochrome c [cytosol] + Ubiquinol [cytosol] => 2 H+ [extracellular space] + 2 Ferrocytochrome c C42H53FeN8O6S2 [cytosol] + Ubiquinone [cytosol]
   Genes: WP_047240555.1 and WP_047240556.1 and WP_047240557.1

10. CYO1b
   0.5 O2 + 2 Ferrocytochrome c C42H53FeN8O6S2 => H2O + 2 Ferricytochrome c  (cytosol)
   Genes: WP_047240271.1 and WP_047240558.1 and WP_047240560.1 and WP_047240819.1